# Protein modification > phosphorylation > CAMK protein kinase superfamily > SNF1-related protein kinase (SnRK3)

Organism: Marchantia polymorpha
Source: MapMan bin assignment (MapMan store resource 538)

Genes assigned to this bin (2):
- mapoly0005s0039
- mapoly0025s0017

Identifier: 18.4.5.3
Parent bin: Protein modification > phosphorylation > CAMK protein kinase superfamily
